RNA biosynthesis > RNA polymerase III-dependent transcription > TATA-box-binding protein (TBP)
Cucumis sativus L., MapMan bin assignment (PLAZA 5.0)

Identifier: 15.4.1
Parent bin: RNA biosynthesis > RNA polymerase III-dependent transcription

Genes assigned to this bin (1):
- CsaV3_1G041520
